Glycogen biosynthesis in Apaloderma vittatum

Class: Glycan biosynthesis. Proteins placed by automatic annotation (unreviewed entries).

Member: glycogen(starch) synthase (EC 2.4.1.11). Genes: N311_12047 (A0A091NM18)
  [(1->4)-alpha-D-glucosyl](n) + UDP-alpha-D-glucose = [(1->4)-alpha-D-glucosyl](n+1) + UDP + H(+) [RHEA:18549]
Member: UTP--glucose-1-phosphate uridylyltransferase (EC 2.7.7.9). Genes: N311_11840 (A0A091MZK7)
  alpha-D-glucose 1-phosphate + UTP + H(+) = UDP-alpha-D-glucose + diphosphate [RHEA:19889]
